A KEGG organism pathway
Organism: Hermetia illucens (black soldier fly) (Eukaryotes > Animals > Insects > Diptera)
Projected from a reference pathway through KEGG orthologs, so not all of it need apply to this organism.

## Genes
Npc1a (119650584): NPC intracellular cholesterol transporter 1 isoform X1 [K12385]
Npc1b (119657558): NPC intracellular cholesterol transporter 1 homolog 1b [K12385]
Fas2 (119654251): fasciclin-2 isoform X1 [K06491]

The pathway described above: Virion - Ebolavirus, Lyssavirus and Morbillivirus - Hermetia illucens (black soldier fly)
KEGG pathway his03265
Class: Genetic Information Processing > Information processing in viruses
